EMBL GEMs Lacimicrobium alkaliphilum YelD216: Anaplerotic Reactions
Organism: Lacimicrobium alkaliphilum YelD216
7 reactions and 8 genes.
The model file names no subsystems; reactions are grouped by the subsystem or pathway that their identifiers have in BiGG, VMH, KEGG or MetaCyc, so a group may be only a fragment of its pathway.

- Isocitrate => Glyoxylate + Succinate in the cytosol. Isocitrate lyase (EC 4.1.3.1), encoded by WP_062481566.1.
- Acetyl-CoA + Glyoxylate + H2O => CoA + H+ + L-Malate in the cytosol. Malate synthase (EC 2.3.3.9), encoded by WP_062484266.1.
- L-Malate + NAD+ => CO2 + NADH + Pyruvate in the cytosol. Malic enzyme (NAD) (EC 1.1.1.39), encoded by WP_062475005.1 or WP_062477327.1.
- H2O + Diphosphate => H+ + 2 Phosphate in the cytosol. Inorganic diphosphatase (EC 3.6.1.1), encoded by WP_062475277.1 or WP_062481640.1.
- H2O + Inorganic triphosphate => H+ + Phosphate + Diphosphate in the cytosol. Inorganic triphosphatase (EC 3.6.1.25), encoded by WP_062481640.1.
- CO2 + H2O + Phosphoenolpyruvate => H+ + Oxaloacetate + Phosphate in the cytosol. Phosphoenolpyruvate carboxylase (EC 4.1.1.31), encoded by WP_062480175.1.
- ATP + Oxaloacetate => ADP + CO2 + Phosphoenolpyruvate in the cytosol. Phosphoenolpyruvate carboxykinase (EC 4.1.1.49), encoded by WP_062483430.1.